Organism: Rhinopithecus roxellana. Proteins placed by automatic annotation (unreviewed entries).

Sub-pathway: D-glucuronate from myo-inositol
Step 1 of 1: inositol oxygenase (EC 1.13.99.1). Genes: MIOX (A0A2K6Q3J2)
  myo-inositol + O2 = D-glucuronate + H2O + H(+) [RHEA:23696]

Pathway: myo-inositol degradation into D-glucuronate (polyol metabolism) in Rhinopithecus roxellana.
